DNA replication in [Emmonsia] crescens

Class: Genetic information processing. Proteins placed by automatic annotation (unreviewed entries).

Member: ribonucleoside-diphosphate reductase (EC 1.17.4.1). Genes: GX50_08000 (A0A2B7Z7C1)
  a 2'-deoxyribonucleoside 5'-diphosphate + [thioredoxin]-disulfide + H2O = a ribonucleoside 5'-diphosphate + [thioredoxin]-dithiol [RHEA:23252]
